Lelliottia_amnigena_S4_bc4_testmultiplegenomes (TheMEMOLab/SalmonMicrobialGenomeAtlas_SMGA): CoA synthesis
Organism: Lelliottia amnigena
12 reactions and 10 genes.

- 3-methyl-2-oxobutanoate + Water + 5,10-Methylenetetrahydrofolate => 2-Dehydropantoate + 5,6,7,8-Tetrahydrofolate in the cytosol. 3-methyl-2-oxobutanoate hydroxymethyltransferase (EC 2.1.2.11), encoded by Lelliottia_amnigena_S4_bc4__testmultiplegenomes.RAST.CDS.3148.
- 2-Dehydropantoate + proton + Nicotinamide adenine dinucleotide phosphate - reduced <=> Nicotinamide adenine dinucleotide phosphate + (R)-Pantoate in the cytosol. 2 dehydropantoate 2 reductase, encoded by Lelliottia_amnigena_S4_bc4__testmultiplegenomes.RAST.CDS.3318 or Lelliottia_amnigena_S4_bc4__testmultiplegenomes.RAST.CDS.298.
- beta-alanine + ATP + (R)-Pantoate => AMP + proton + (R)-Pantothenate + Diphosphate in the cytosol. pantothenate synthase (EC 6.3.2.1), encoded by Lelliottia_amnigena_S4_bc4__testmultiplegenomes.RAST.CDS.3147.
- ATP + (R)-Pantothenate => D-4-Phosphopantothenate + ADP + proton in the cytosol. Pantothenate Kinase (EC 2.7.1.33), encoded by Lelliottia_amnigena_S4_bc4__testmultiplegenomes.RAST.CDS.2606.
- D-4-Phosphopantothenate + ATP + L-cysteine => N-((R)-4-Phosphopantothenoyl)-L-cysteine + AMP + proton + Diphosphate in the cytosol. Phosphopantothenate-Cysteine Ligase (EC 6.3.2, 6.3.2.5), encoded by Lelliottia_amnigena_S4_bc4__testmultiplegenomes.RAST.CDS.2506.
- N-((R)-4-Phosphopantothenoyl)-L-cysteine + proton => Carbon dioxide + Pantetheine 4-phosphate in the cytosol. Phosphopantothenoylcysteine Decarboxylase (EC 4.1.1.36), encoded by Lelliottia_amnigena_S4_bc4__testmultiplegenomes.RAST.CDS.2506.
- ATP + proton + Pantetheine 4-phosphate => Dephospho-CoA + Diphosphate in the cytosol. Phosphopantetheine Adenylyltransferase (Ec 2.7.7.3), encoded by Lelliottia_amnigena_S4_bc4__testmultiplegenomes.RAST.CDS.2511.
- ATP + Dephospho-CoA => ADP + Coenzyme A + proton in the cytosol. Dephospho Coenzyme A Kinase (EC 2.7.1.24), encoded by Lelliottia_amnigena_S4_bc4__testmultiplegenomes.RAST.CDS.3112.
- ATP + pantetheine <=> ADP + proton + Pantetheine 4-phosphate in the cytosol. ATP:Pantothenate 4-Phosphotransferase, encoded by Lelliottia_amnigena_S4_bc4__testmultiplegenomes.RAST.CDS.2606.
- D-4-Phosphopantothenate + CTP + L-cysteine => N-((R)-4-Phosphopantothenoyl)-L-cysteine + CMP + proton + Diphosphate in the cytosol. (R)-4-Phosphopantothenate:L-Cysteine Ligase Ec:6.3.2.5, encoded by Lelliottia_amnigena_S4_bc4__testmultiplegenomes.RAST.CDS.2506.
- apoprotein + Coenzyme A => acyl carrier protein + proton + adenosine 3,5-bismonophosphate(4-) in the cytosol. acyl-carrier protein synthase (EC 2.7.8.7), encoded by Lelliottia_amnigena_S4_bc4__testmultiplegenomes.RAST.CDS.1141.
- acyl carrier protein + Water => apoprotein + proton + Pantetheine 4-phosphate in the cytosol. [acyl-carrier-protein] phosphodiesterase (EC 3.1.4.14), encoded by Lelliottia_amnigena_S4_bc4__testmultiplegenomes.RAST.CDS.3299.

Genes: Lelliottia_amnigena_S4_bc4__testmultiplegenomes.RAST.CDS.1141, Lelliottia_amnigena_S4_bc4__testmultiplegenomes.RAST.CDS.3299, Lelliottia_amnigena_S4_bc4__testmultiplegenomes.RAST.CDS.3112, Lelliottia_amnigena_S4_bc4__testmultiplegenomes.RAST.CDS.3318, Lelliottia_amnigena_S4_bc4__testmultiplegenomes.RAST.CDS.298, Lelliottia_amnigena_S4_bc4__testmultiplegenomes.RAST.CDS.3148, Lelliottia_amnigena_S4_bc4__testmultiplegenomes.RAST.CDS.3147, Lelliottia_amnigena_S4_bc4__testmultiplegenomes.RAST.CDS.2606, Lelliottia_amnigena_S4_bc4__testmultiplegenomes.RAST.CDS.2506, Lelliottia_amnigena_S4_bc4__testmultiplegenomes.RAST.CDS.2511